Pathway: Primary bile acid biosynthesis - Phalacrocorax carbo (great cormorant)
KEGG pathway pcao00120
Organism: Phalacrocorax carbo (great cormorant) (Eukaryotes > Animals > Birds > other Neoaves)
Projected from a reference pathway through KEGG orthologs, so not all of it need apply to this organism.
Class: Metabolism > Lipid metabolism

[beta-Oxidation, peroxisome, tri/dihydroxycholestanoyl-CoA => choloyl/chenodeoxycholoyl-CoA (module M00862, partly present)]
Step 1: (25S)-3alpha,7alpha,12alpha-Trihydroxy-5beta-cholestan-26-oyl-CoA => (24E)-3alpha,7alpha,12alpha-Trihydroxy-5beta-cholest-24-enoyl-CoA. (25S)-3alpha,7alpha,12alpha-Trihydroxy-5beta-cholestan-26-oyl-CoA + Acceptor <=> (24E)-3alpha,7alpha,12alpha-Trihydroxy-5beta-cholest-24-enoyl-CoA + Reduced acceptor (R08735, EC 1.17.99.3). Catalysed by 3alpha,7alpha,12alpha-trihydroxy-5beta-cholestanoyl-CoA 24-hydroxylase: ACOX2 (104041431).
Step 2: (24E)-3alpha,7alpha,12alpha-Trihydroxy-5beta-cholest-24-enoyl-CoA => (24R,25R)-3alpha,7alpha,12alpha,24-Tetrahydroxy-5beta-cholestanoyl-CoA. Reaction R04813. No gene is listed for this step.
Step 3: (24R,25R)-3alpha,7alpha,12alpha,24-Tetrahydroxy-5beta-cholestanoyl-CoA => 3alpha,7alpha,12alpha-Trihydroxy-5beta-24-oxocholestanoyl-CoA. Reaction R04812. No gene is listed for this step.
Step 4: 3alpha,7alpha,12alpha-Trihydroxy-5beta-24-oxocholestanoyl-CoA => Choloyl-CoA. Propanoyl-CoA + Choloyl-CoA <=> CoA + 3alpha,7alpha,12alpha-Trihydroxy-5beta-24-oxocholestanoyl-CoA (R03719, EC 2.3.1.176). Catalysed by sterol carrier protein 2: SCP2 (104052441).
Step 5: New starting compound: (25S)-3alpha,7alpha-Dihydroxy-5beta-cholestanoyl-CoA => (24E)-3alpha,7alpha-Dihydroxy-5beta-cholest-24-enoyl-CoA. (25S)-3alpha,7alpha-Dihydroxy-5beta-cholestanoyl-CoA + Acceptor <=> (24E)-3alpha,7alpha-Dihydroxy-5beta-cholest-24-enoyl-CoA + Reduced acceptor (R08740, EC 1.17.99.3). Catalysed by 3alpha,7alpha,12alpha-trihydroxy-5beta-cholestanoyl-CoA 24-hydroxylase: ACOX2.
Step 6: (24E)-3alpha,7alpha-Dihydroxy-5beta-cholest-24-enoyl-CoA => (24R,25R)-3alpha,7alpha,24-Trihydroxy-5beta-cholestanoyl-CoA. Reaction R04809. No gene is listed for this step.
Step 7: (24R,25R)-3alpha,7alpha,24-Trihydroxy-5beta-cholestanoyl-CoA => 3alpha,7alpha-Dihydroxy-5beta-24-oxocholestanoyl-CoA. Reaction R04810. No gene is listed for this step.
Step 8: 3alpha,7alpha-Dihydroxy-5beta-24-oxocholestanoyl-CoA => Chenodeoxycholoyl-CoA. Propanoyl-CoA + Chenodeoxycholoyl-CoA <=> CoA + 3alpha,7alpha-Dihydroxy-5beta-24-oxocholestanoyl-CoA (R04811, EC 2.3.1.176). Catalysed by sterol carrier protein 2: SCP2.

[Further reactions]
Cholesterol => 7alpha-Hydroxycholesterol. Cholesterol + Oxygen + [Reduced NADPH---hemoprotein reductase] <=> 7alpha-Hydroxycholesterol + [Oxidized NADPH---hemoprotein reductase] + H2O (R01463, EC 1.14.14.23). Catalysed by cholesterol 7alpha-monooxygenase: 104045362.
7alpha-Hydroxycholesterol => 7alpha-Hydroxycholest-4-en-3-one. 7alpha-Hydroxycholesterol + NAD+ <=> 7alpha-Hydroxycholest-4-en-3-one + NADH + H+ (R04263, EC 1.1.1.181). Catalysed by cholest-5-ene-3beta,7alpha-diol 3beta-dehydrogenase: HSD3B7 (104042613).
7alpha-Hydroxycholest-4-en-3-one => 4-Cholesten-7alpha,12alpha-diol-3-one. 7alpha-Hydroxycholest-4-en-3-one + [Reduced NADPH---hemoprotein reductase] + Oxygen <=> 4-Cholesten-7alpha,12alpha-diol-3-one + [Oxidized NADPH---hemoprotein reductase] + H2O (R04826, EC 1.14.14.139). Catalysed by sterol 12-alpha-hydroxylase: 104052603.
4-Cholesten-7alpha,12alpha-diol-3-one => 7alpha,12alpha-Dihydroxy-5beta-cholestan-3-one. 7alpha,12alpha-Dihydroxy-5beta-cholestan-3-one + NADP+ <=> 4-Cholesten-7alpha,12alpha-diol-3-one + NADPH + H+ (R04823, EC 1.3.1.3). Catalysed by 3-oxo-5-beta-steroid 4-dehydrogenase: AKR1D1 (104053757).
(25R)-3alpha,7alpha,12alpha-Trihydroxy-5beta-cholestan-26-oyl-CoA <=> (25S)-3alpha,7alpha,12alpha-Trihydroxy-5beta-cholestan-26-oyl-CoA (R08734, EC 5.1.99.4). Catalysed by alpha-methylacyl-CoA racemase: AMACR (104043186).
Choloyl-CoA => Cholic acid. Choloyl-CoA + H2O <=> Cholic acid + CoA (R07296, EC 3.1.2.27). Catalysed by acyl-CoA thioesterase 8: ACOT8 (104039868).
7alpha-Hydroxycholest-4-en-3-one => 7alpha-Hydroxy-5beta-cholestan-3-one. 7alpha-Hydroxy-5beta-cholestan-3-one + NADP+ <=> 7alpha-Hydroxycholest-4-en-3-one + NADPH + H+ (R04817, EC 1.3.1.3). Catalysed by 3-oxo-5-beta-steroid 4-dehydrogenase: AKR1D1.
(25R)-3alpha,7alpha-Dihydroxy-5beta-cholestanoyl-CoA <=> (25S)-3alpha,7alpha-Dihydroxy-5beta-cholestanoyl-CoA (R08739, EC 5.1.99.4). Catalysed by alpha-methylacyl-CoA racemase: AMACR.
Chenodeoxycholoyl-CoA => Chenodeoxycholate. Chenodeoxycholate + CoA <=> Chenodeoxycholoyl-CoA + H2O (R03974, EC 3.1.2.27). Catalysed by acyl-CoA thioesterase 8: ACOT8.
Cholesterol => Cerebrosterol. Cholesterol + [Reduced NADPH---hemoprotein reductase] + Oxygen <=> Cerebrosterol + [Oxidized NADPH---hemoprotein reductase] + H2O (R07207, EC 1.14.14.25). Catalysed by cholesterol 24-hydroxylase: 104040180.
Cerebrosterol => (24S)-Cholest-5-ene-3beta,7alpha,24-triol. Cerebrosterol + [Reduced NADPH---hemoprotein reductase] + Oxygen <=> (24S)-Cholest-5-ene-3beta,7alpha,24-triol + [Oxidized NADPH---hemoprotein reductase] + H2O (R07208, EC 1.14.14.26). Catalysed by 24-hydroxycholesterol 7alpha-hydroxylase: 104048382.
(24S)-Cholest-5-ene-3beta,7alpha,24-triol => 7alpha,24-Dihydroxy-4-cholesten-3-one. (24S)-Cholest-5-ene-3beta,7alpha,24-triol + NAD+ <=> 7alpha,24-Dihydroxy-4-cholesten-3-one + NADH + H+ (R08721, EC 1.1.1.181). Catalysed by cholest-5-ene-3beta,7alpha-diol 3beta-dehydrogenase: HSD3B7.
Cholesterol => 25-Hydroxycholesterol. Cholesterol + Reduced acceptor + Oxygen <=> 25-Hydroxycholesterol + Acceptor + H2O (R07218, EC 1.14.99.38). Catalysed by cholesterol 25-hydroxylase: CH25H (104043533).
25-Hydroxycholesterol => Cholest-5-ene-3beta,7alpha,25-triol. 25-Hydroxycholesterol + [Reduced NADPH---hemoprotein reductase] + Oxygen <=> Cholest-5-ene-3beta,7alpha,25-triol + [Oxidized NADPH---hemoprotein reductase] + H2O (R07209, EC 1.14.14.29). Catalysed by 25/26-hydroxycholesterol 7alpha-hydroxylase: 104047148.
Cholest-5-ene-3beta,7alpha,25-triol => 7alpha,25-Dihydroxy-4-cholesten-3-one. Cholest-5-ene-3beta,7alpha,25-triol + NAD+ <=> 7alpha,25-Dihydroxy-4-cholesten-3-one + NADH + H+ (R08723, EC 1.1.1.181). Catalysed by cholest-5-ene-3beta,7alpha-diol 3beta-dehydrogenase: HSD3B7.
Cholest-5-ene-3beta,26-diol => 7alpha,27-Dihydroxycholesterol. Cholest-5-ene-3beta,26-diol + [Reduced NADPH---hemoprotein reductase] + Oxygen <=> 7alpha,27-Dihydroxycholesterol + [Oxidized NADPH---hemoprotein reductase] + H2O (R07372, EC 1.14.14.23, 1.14.14.29). Catalysed by cholesterol 7alpha-monooxygenase: 104045362; 25/26-hydroxycholesterol 7alpha-hydroxylase: 104047148.
7alpha,27-Dihydroxycholesterol => 7alpha,26-Dihydroxy-4-cholesten-3-one. 7alpha,27-Dihydroxycholesterol + NAD+ <=> 7alpha,26-Dihydroxy-4-cholesten-3-one + NADH + H+ (R08724, EC 1.1.1.181). Catalysed by cholest-5-ene-3beta,7alpha-diol 3beta-dehydrogenase: HSD3B7.
3beta-Hydroxy-5-cholestenoate => 3beta,7alpha-Dihydroxy-5-cholestenoate. 3beta-Hydroxy-5-cholestenoate + Oxygen + NADPH + H+ <=> 3beta,7alpha-Dihydroxy-5-cholestenoate + NADP+ + H2O (R08727, EC 1.14.14.29). Catalysed by 25/26-hydroxycholesterol 7alpha-hydroxylase: 104047148.
3beta,7alpha-Dihydroxy-5-cholestenoate => 7alpha-Hydroxy-3-oxo-4-cholestenoate. 3beta,7alpha-Dihydroxy-5-cholestenoate + NAD+ <=> 7alpha-Hydroxy-3-oxo-4-cholestenoate + NADH + H+ (R08728, EC 1.1.1.181). Catalysed by cholest-5-ene-3beta,7alpha-diol 3beta-dehydrogenase: HSD3B7.
3alpha,7alpha-Dihydroxy-5beta-cholestane => 3alpha,7alpha,12alpha-Trihydroxy-5beta-cholestane. 3alpha,7alpha-Dihydroxy-5beta-cholestane + [Reduced NADPH---hemoprotein reductase] + Oxygen <=> 3alpha,7alpha,12alpha-Trihydroxy-5beta-cholestane + [Oxidized NADPH---hemoprotein reductase] + H2O (R07204, EC 1.14.14.139). Catalysed by sterol 12-alpha-hydroxylase: 104052603.
